Dimethylallyl diphosphate biosynthesis in Lachnotalea glycerini

Class: Isoprenoid biosynthesis. Proteins placed by automatic annotation (unreviewed entries).

Sub-pathway: dimethylallyl diphosphate from (2E)-4-hydroxy-3-methylbutenyl diphosphate
Step 1 of 1: 4-hydroxy-3-methylbut-2-enyl diphosphate reductase (EC 1.17.7.4). Genes: ispH (CG710_010035, A0A255IPD1)
  isopentenyl diphosphate + 2 oxidized [2Fe-2S]-[ferredoxin] + H2O = (2E)-4-hydroxy-3-methylbut-2-enyl diphosphate + 2 reduced [2Fe-2S]-[ferredoxin] + 2 H(+) [RHEA:24488]
  dimethylallyl diphosphate + 2 oxidized [2Fe-2S]-[ferredoxin] + H2O = (2E)-4-hydroxy-3-methylbut-2-enyl diphosphate + 2 reduced [2Fe-2S]-[ferredoxin] + 2 H(+) [RHEA:24825]

Not placed at a step:
Other members. Genes: CG710_015035 (A0A371JCA6)
